Phenazine biosynthesis - Spirillospora sp. NBC_01491
KEGG pathway spiq00405
Organism: Spirillospora sp. NBC_01491 (Prokaryotes > Bacteria > Actinomycetota > Spirillospora)
The steps and any description are KEGG's general ones. This genome's genes are matched to them by orthology.
Class: Metabolism > Biosynthesis of other secondary metabolites

[Reactions]
* 5-Methylphenazine-1-carboxylate => Pyocyanine. 5-Methylphenazine-1-carboxylate + NADH + Oxygen <=> Pyocyanine + NAD+ + CO2 + H2O (R11346, EC 1.14.13.218). Catalysed by 5-methylphenazine-1-carboxylate 1-monooxygenase: OHA34_10475, OHA34_10485.
* Phenazine-1-carboxylate => 1-Hydroxyphenazine. Phenazine-1-carboxylate + NADH + Oxygen + H+ <=> 1-Hydroxyphenazine + NAD+ + CO2 + H2O (R11578, EC 1.14.13.218). Catalysed by 5-methylphenazine-1-carboxylate 1-monooxygenase: OHA34_10475, OHA34_10485.
